Transport, Outer Membrane in Pseudarthrobacter chlorophenolicus A6
Subsystem of EMBL GEMs Pseudarthrobacter chlorophenolicus A6, a genome-scale metabolic model of Pseudarthrobacter chlorophenolicus A6. It holds 6 reactions and 1 gene.
The model file names no subsystems; reactions are grouped by the subsystem or pathway that their identifiers have in BiGG, VMH, KEGG or MetaCyc, so a group may be only a fragment of its pathway.

reaction | equation | compartment | EC | gene rule | PMID
3OXOADPt_ex: 3OXOADPt LPAREN ex RPAREN | 3-Oxoadipate [extracellular space] ⇌ 3-Oxoadipate [periplasm] | several | - | - | -
BZtex: Benzoate transport via diffusion (extracellular to periplasm) | Benzoate [extracellular space] ⇌ Benzoate [periplasm] | several | - | - | -
CATECHOLtex: Catechol transport via diffusion  extracellular to periplasm | Catechol [extracellular space] ⇌ Catechol [periplasm] | several | - | - | -
HPAtex: 4-hydroxyphenylacetate transport via diffusion (extracellular to periplasm) | 4-Hydroxyphenylacetate [extracellular space] ⇌ 4-Hydroxyphenylacetate [periplasm] | several | - | WP_015938950.1 | -
OXFOtex: Oxalate:Formate antiporter (extracellular to periplasm) | Oxalate [extracellular space] ⇌ Oxalate [periplasm] | several | - | - | -
SALCHS4FEtonex: Salmochelin S4 Fe III transport via ton system extracellular | H+ [periplasm] + Salmochelin-S4-Fe-III [extracellular space] → H+ [cytosol] + Salmochelin-S4-Fe-III [periplasm] | several | - | - | -